L-proline degradation into L-glutamate in Komagataeibacter swingsii

Class: Amino-acid degradation. Proteins placed by automatic annotation (unreviewed entries).

Sub-pathway: L-glutamate from L-proline
Step 2 of 2: L-glutamate gamma-semialdehyde dehydrogenase (EC 1.2.1.88); proline dehydrogenase (EC 1.5.5.2). Genes: putA (CFR76_04235, A0A2V4RER4)
  L-glutamate 5-semialdehyde + NAD(+) + H2O = L-glutamate + NADH + 2 H(+) [RHEA:30235]
  L-proline + a quinone = (S)-1-pyrroline-5-carboxylate + a quinol + H(+) [RHEA:23784]
